Lipid metabolism > lipid degradation > fatty acid degradation > alpha-oxidation
Panicum hallii, MapMan bin assignment (PLAZA 5.0)

Identifier: 5.7.3.4
Parent bin: Lipid metabolism > lipid degradation > fatty acid degradation
Child terms with annotated genes: Lipid metabolism > lipid degradation > fatty acid degradation > alpha-oxidation > alpha dioxygenase (1)

Lipid metabolism > lipid degradation > fatty acid degradation > alpha-oxidation > alpha dioxygenase (1):
Pahal.8G049200
